Organism: Trochodendron aralioides
Source: MapMan bin assignment (PLAZA 5.0)

Genes assigned to this bin (6):
TAR362G0729, TAR362G1139, TAR624G0389, TAR626G0161, TAR627G0350, TAR627G0818

MapMan bin: Multi-process regulation > Rop-GTPase regulatory system > guanine nucleotide dissociation inhibitor (RopGDI)
Identifier: 27.4.4
Parent bin: Multi-process regulation > Rop-GTPase regulatory system
